A KEGG organism pathway
Organism: Neomoorella humiferrea (Prokaryotes > Bacteria > Clostridia > Neomoorella)
The steps and any description are KEGG's general ones. This genome's genes are matched to them by orthology.
Only part of this genome's gene assignments is listed here.

Reaction sequence 1:
Step 1: UMP <=> UDP. ATP + UMP <=> ADP + UDP (R00158, EC 2.7.4.22). Catalysed by uridylate kinase: pyrH (MHLNE_10600).
Step 2: UDP <=> UTP. ATP + UDP <=> ADP + UTP (R00156, EC 2.7.4.6). Catalysed by nucleoside-diphosphate kinase: ndk (MHLNE_01170).
Step 3: UTP => CTP. ATP + UTP + Ammonia <=> ADP + Orthophosphate + CTP (R00571, EC 6.3.4.2). Catalysed by CTP synthase: pyrG (MHLNE_24890). Alternatively: ATP + UTP + L-Glutamine + H2O <=> ADP + Orthophosphate + CTP + L-Glutamate (R00573, EC 6.3.4.2). Catalysed by CTP synthase: pyrG.
Step 4: CTP <=> CDP. ATP + CDP <=> ADP + CTP (R00570, EC 2.7.4.6). Catalysed by nucleoside-diphosphate kinase: ndk.

Reaction sequence 2:
Step 1: L-Glutamine => Carbamoyl phosphate. 2 ATP + L-Glutamine + HCO3- + H2O <=> 2 ADP + Orthophosphate + L-Glutamate + Carbamoyl phosphate (R00575, EC 6.3.5.5). Catalysed by carbamoyl-phosphate synthase large subunit: purD_2 (MHLNE_07410), carB (MHLNE_08750); carbamoyl-phosphate synthase small subunit: carA (MHLNE_08740).
Step 2: Carbamoyl phosphate => N-Carbamoyl-L-aspartate. Carbamoyl phosphate + L-Aspartate <=> Orthophosphate + N-Carbamoyl-L-aspartate (R01397, EC 2.1.3.2). Catalysed by aspartate carbamoyltransferase catalytic subunit: pyrB (MHLNE_21740).
Step 3: N-Carbamoyl-L-aspartate <=> (S)-Dihydroorotate. (S)-Dihydroorotate + H2O <=> N-Carbamoyl-L-aspartate (R01993, EC 3.5.2.3). Catalysed by dihydroorotase: pyrC (MHLNE_21750).
Step 4: (S)-Dihydroorotate <=> Orotate. (S)-Dihydroorotate + NAD+ <=> Orotate + H+ + NADH (R01869, EC 1.3.1.14). Catalysed by dihydroorotate dehydrogenase electron transfer subunit: pyrK_2 (MHLNE_21880); dihydroorotate dehydrogenase (NAD+) catalytic subunit: pyrD_2 (MHLNE_21870).
Step 5: Orotate + 5-Phospho-alpha-D-ribose 1-diphosphate <=> Orotidine 5'-phosphate. Orotidine 5'-phosphate + Diphosphate <=> Orotate + 5-Phospho-alpha-D-ribose 1-diphosphate (R01870, EC 2.4.2.10). Catalysed by orotate phosphoribosyltransferase: pyrE (MHLNE_21860).
Step 6: Orotidine 5'-phosphate => UMP. Orotidine 5'-phosphate <=> UMP + CO2 (R00965, EC 4.1.1.23). Catalysed by orotidine-5'-phosphate decarboxylase: pyrF (MHLNE_08760).

Further reactions:
* 5,6-Dihydrouracil <=> 3-Ureidopropionate. 5,6-Dihydrouracil + H2O <=> 3-Ureidopropionate (R02269, EC 3.5.2.2). Catalysed by dihydropyrimidinase: hyuA (MHLNE_20490).
* (R)-5,6-Dihydrothymine <=> (R)-3-Ureidoisobutyrate. (R)-5,6-Dihydrothymine + H2O <=> (R)-3-Ureidoisobutyrate (R03055, EC 3.5.2.2). Catalysed by dihydropyrimidinase: hyuA.
* dUDP <=> dUTP. ATP + dUDP <=> ADP + dUTP (R02331, EC 2.7.4.6). Catalysed by nucleoside-diphosphate kinase: ndk.
* dUMP => dTMP. 5,10-Methylenetetrahydrofolate + dUMP + NADPH + H+ <=> Tetrahydrofolate + dTMP + NADP+ (R06613, EC 2.1.1.148). Catalysed by thymidylate synthase (FAD): thyX (MHLNE_25820).
* dTDP <=> dTTP. ATP + dTDP <=> ADP + dTTP (R02093, EC 2.7.4.6). Catalysed by nucleoside-diphosphate kinase: ndk.
* Uracil => UMP. UMP + Diphosphate <=> Uracil + 5-Phospho-alpha-D-ribose 1-diphosphate (R00966, EC 2.4.2.9). Catalysed by pyrimidine operon attenuation protein / uracil phosphoribosyltransferase: pyrR (MHLNE_08730).
* UMP => Uridine. UMP + H2O <=> Uridine + Orthophosphate (R00963, EC 3.1.3.5). Catalysed by 5'/3'-nucleotidase: surE (MHLNE_12070).
* Uridine <=> Uracil. Uridine + Orthophosphate <=> Uracil + alpha-D-Ribose 1-phosphate (R01876, EC 2.4.2.2). Catalysed by pyrimidine-nucleoside phosphorylase: pdp (MHLNE_23490).
* dUMP => Deoxyuridine. dUMP + H2O <=> Deoxyuridine + Orthophosphate (R02102, EC 3.1.3.5). Catalysed by 5'/3'-nucleotidase: surE.
* Deoxyuridine <=> Uracil. Deoxyuridine + Orthophosphate <=> Uracil + 2-Deoxy-D-ribose 1-phosphate (R02484, EC 2.4.2.2). Catalysed by pyrimidine-nucleoside phosphorylase: pdp.
* dTMP => Thymidine. dTMP + H2O <=> Thymidine + Orthophosphate (R01569, EC 3.1.3.5). Catalysed by 5'/3'-nucleotidase: surE.
* Thymidine <=> Thymine + 2-Deoxy-D-ribose 1-phosphate. Thymidine + Orthophosphate <=> Thymine + 2-Deoxy-D-ribose 1-phosphate (R01570, EC 2.4.2.2). Catalysed by pyrimidine-nucleoside phosphorylase: pdp.
* UTP => dUTP. UTP + Formate <=> dUTP + CO2 + H2O (R11635, EC 1.1.98.6). Catalysed by ribonucleoside-triphosphate reductase (formate): nrdD (MHLNE_19060).
* Cytosine => Uracil. Cytosine + H2O <=> Uracil + Ammonia (R00974, EC 3.5.4.1). Catalysed by cytosine/creatinine deaminase: atzC (MHLNE_04140).
* Cytosine <=> Cytidine. Cytidine + Orthophosphate <=> Cytosine + alpha-D-Ribose 1-phosphate (R02296, EC 2.4.2.2). Catalysed by pyrimidine-nucleoside phosphorylase: pdp.
* CMP => Cytidine. CMP + H2O <=> Cytidine + Orthophosphate (R00511, EC 3.1.3.5). Catalysed by 5'/3'-nucleotidase: surE.
* dCDP <=> dCTP. ATP + dCDP <=> ADP + dCTP (R02326, EC 2.7.4.6). Catalysed by nucleoside-diphosphate kinase: ndk.
* dCMP => dUMP. dCMP + H2O <=> dUMP + Ammonia (R01663, EC 3.5.4.12). Catalysed by dCMP deaminase: tadA_2 (MHLNE_24690).
* dCMP => Deoxycytidine. dCMP + H2O <=> Deoxycytidine + Orthophosphate (R01664, EC 3.1.3.5). Catalysed by 5'/3'-nucleotidase: surE.
* 2'-Deoxy-5-hydroxymethylcytidine-5'-diphosphate => 2'-Deoxy-5-hydroxymethylcytidine-5'-triphosphate. 2'-Deoxy-5-hydroxymethylcytidine-5'-diphosphate + ATP <=> 2'-Deoxy-5-hydroxymethylcytidine-5'-triphosphate + ADP (R00139, EC 2.7.4.6). Catalysed by nucleoside-diphosphate kinase: ndk.
* CTP => dCTP. CTP + Formate <=> dCTP + CO2 + H2O (R11636, EC 1.1.98.6). Catalysed by ribonucleoside-triphosphate reductase (formate): nrdD.
* 5-Methylcytosine => Thymine. 5-Methylcytosine + H2O <=> Thymine + Ammonia (R01411, EC 3.5.4.1). Catalysed by cytosine/creatinine deaminase: atzC.
* 2',3'-Cyclic UMP => 3'-UMP. 2',3'-Cyclic UMP + H2O <=> 3'-UMP (R03538, EC 3.1.4.16). Catalysed by 2',3'-cyclic-nucleotide 2'-phosphodiesterase: ymdB_2 (MHLNE_11430).
* 3'-UMP => Uridine. 3'-UMP + H2O <=> Uridine + Orthophosphate (R01877, EC 3.1.3.6). Catalysed by 5'/3'-nucleotidase: surE.
* 2',3'-Cyclic CMP => 3'-CMP. 2',3'-Cyclic CMP + H2O <=> 3'-CMP (R03929, EC 3.1.4.16). Catalysed by 2',3'-cyclic-nucleotide 2'-phosphodiesterase: ymdB_2.
* 3'-CMP => Cytidine. 3'-CMP + H2O <=> Cytidine + Orthophosphate (R02370, EC 3.1.3.6). Catalysed by 5'/3'-nucleotidase: surE.

Name of this pathway: Pyrimidine metabolism - Neomoorella humiferrea
KEGG pathway mhui00240
Class: Metabolism > Nucleotide metabolism

Modules complete in this genome:
* Pyrimidine ribonucleotide biosynthesis, UMP => UDP/UTP,CDP/CTP (M00052)
